Sensory Perception

Organism: Xenopus tropicalis
Source: Reactome R-XTR-9709957; GO: sensory perception (GO:0007600)

Inferred computationally, by protein orthology, from the curated human pathway; names of forms and residue numbers follow that pathway's proteins.

References, PMID: 33250719, 26310166, 26574505, 28915323, 31604564, 28655883

Contains the pathways:
- Sensory perception of taste
- Visual phototransduction

Members (sub-pathways included) (80): LOC100486257, LOC100487482, LOC100492238, LOC100494566, LOC101731190, LOC116407540, LOC394967, abca4, akr1b1, apom, bco1, bco2, clps, dgat2l6, dhrs3, dhrs9, fnta, fntb, gnat1, gnb1, gnb3, gngt1, grk1, grk4, grk7, guca1a, guca1b, guca1c, gucy2f, itpr3, lrat, metap1, metap2, nmt1, nmt2, opn1lw, opn1sw, pde6a, pde6b, pnliprp1, pnliprp2, ppef1, rbp1, rbp2, rbp3, rbp4, rcvrn, rdh10, rdh16, rdh16.2, rdh16.3, rdh5, rdh7, rdh7.2, rho, rlbp1, rpe65, sag, scnn1a, scnn1b, scnn1d, scnn1g, stra6, t2r15, t2r24, t2r3, t2r30, t2r35, t2r37, t2r4, t2r42, t2r43, t2r48, t2r49, t2r53, t2r9, tas2r39, tas2r4, tas2r7, ttr